Organism: Proteus columbae. Proteins placed by automatic annotation (unreviewed entries).

Sub-pathway: pyruvate and succinate semialdehyde from 4-hydroxyphenylacetate
Step 1 of 7: flavin reductase (NADH) (EC 1.5.1.36). Genes: hpaC (F1325_04130, A0A6I7CYJ4)
  a reduced flavin + NAD(+) = an oxidized flavin + NADH + 2 H(+) [RHEA:31303]

Pathway: 4-hydroxyphenylacetate degradation (aromatic compound metabolism) in Proteus columbae.
